# Redox homeostasis > thiol-based redox regulation > thioredoxin activities > H-type thioredoxin

Organism: Actinidia chinensis
Source: MapMan bin assignment (PLAZA 5.0)

Genes assigned to this bin (13):
Actinidia01182, Actinidia05128, Actinidia06067, Actinidia09071, Actinidia11496, Actinidia11833, Actinidia13634, Actinidia15369, Actinidia19228, Actinidia22507, Actinidia29022, Actinidia29804, Actinidia36029

Identifier: 10.4.3.2
Parent bin: Redox homeostasis > thiol-based redox regulation > thioredoxin activities
